Pathway: Oxidative phosphorylation - Panacibacter ginsenosidivorans
KEGG pathway pgin00190
Organism: Panacibacter ginsenosidivorans (Prokaryotes > Bacteria > Bacteroidota > Panacibacter)
The steps and any description are KEGG's general ones. This genome's genes are matched to them by orthology.
Class: Metabolism > Energy metabolism

[Reactions]
  Succinate + Quinone => Fumarate + Hydroquinone. Quinone + Succinate <=> Hydroquinone + Fumarate (R02164, EC 1.3.5.1). Catalysed by succinate dehydrogenase flavoprotein subunit: FRZ67_21200; succinate dehydrogenase iron-sulfur subunit: FRZ67_21205; succinate dehydrogenase cytochrome b subunit: FRZ67_21195.
  Ubiquinone + NADH + H+ => Ubiquinol + NAD+. Ubiquinone + NADH + H+ + 4 H+ <=> Ubiquinol + NAD+ + 4 H+ (R11945, EC 7.1.1.2). Catalysed by NADH-quinone oxidoreductase subunit A: FRZ67_17410, FRZ67_03665; NADH-quinone oxidoreductase subunit B: FRZ67_03670, FRZ67_17415; NADH-quinone oxidoreductase subunit C: FRZ67_03675, FRZ67_17420; NADH-quinone oxidoreductase subunit D: FRZ67_03680, FRZ67_17425; NADH-quinone oxidoreductase subunit E: FRZ67_17430; NADH-quinone oxidoreductase subunit F: nuoF (FRZ67_17440); NADH-quinone oxidoreductase subunit G: FRZ67_17445; NADH-quinone oxidoreductase subunit H: nuoH (FRZ67_03685), nuoH (FRZ67_17450); NADH-quinone oxidoreductase subunit I: FRZ67_03690, nuoI (FRZ67_17455); NADH-quinone oxidoreductase subunit J: FRZ67_03695, FRZ67_17460; NADH-quinone oxidoreductase subunit K: nuoK (FRZ67_17465); NADH-quinone oxidoreductase subunit L: nuoL (FRZ67_03705), nuoL (FRZ67_17470); NADH-quinone oxidoreductase subunit M: FRZ67_03710, FRZ67_17475; NADH-quinone oxidoreductase subunit N: FRZ67_03715, FRZ67_17480; NAD(P)H-quinone oxidoreductase subunit 4L: nuoK (FRZ67_03700).

[Other genes on the map]
  FRZ67_22155: NAD(P)/FAD-dependent oxidoreductase [K03885; EC 1.6.5.9]
  cyoE (FRZ67_11850): protoheme IX farnesyltransferase [K02257; EC 2.5.1.141]
  FRZ67_11835: hypothetical protein [K02277; EC 7.1.1.9]
  FRZ67_11840: cytochrome oxidase subunit III [K02276; EC 7.1.1.9]
  FRZ67_11845: heme-copper oxidase subunit III [K02276; EC 7.1.1.9]
  FRZ67_11855: cytochrome c oxidase subunit I [K02274; EC 7.1.1.9]
  FRZ67_11860: cytochrome c oxidase subunit II [K02275; EC 7.1.1.9]
  FRZ67_11790: heme A synthase [K02259; EC 1.17.99.9]
  ccoN (FRZ67_23215): cytochrome-c oxidase, cbb3-type subunit I [K15862; EC 7.1.1.9]
  FRZ67_04615: c-type cytochrome [K00406]
  FRZ67_23205: c-type cytochrome [K00406]
  FRZ67_22240: cytochrome ubiquinol oxidase subunit I [K00425; EC 7.1.1.7]
  cydB (FRZ67_22245): cytochrome d ubiquinol oxidase subunit II [K00426; EC 7.1.1.7]
  FRZ67_13870: carbohydrate-binding protein [K08738]
  FRZ67_10595: c-type cytochrome [K08738]
  FRZ67_10620: c-type cytochrome [K08738]
  FRZ67_21915: carbohydrate-binding protein [K08738]
  FRZ67_06030: PKD domain-containing protein [K08738]
  FRZ67_09530: F0F1 ATP synthase subunit alpha [K02111; EC 7.1.2.2, 7.2.2.1]
  FRZ67_11060: F0F1 ATP synthase subunit beta [K02112; EC 7.1.2.2, 7.2.2.1]
  atpG (FRZ67_08900): ATP synthase F1 subunit gamma [K02115]
  atpH (FRZ67_09525): ATP synthase F1 subunit delta [K02113]
  atpC (FRZ67_11055): ATP synthase F1 subunit epsilon [K02114]
  atpB (FRZ67_09510): F0F1 ATP synthase subunit A [K02108]
  atpF (FRZ67_09520): F0F1 ATP synthase subunit B [K02109]
  atpE (FRZ67_09515): ATP synthase F0 subunit C [K02110]
  FRZ67_06925: inorganic diphosphatase [K01507; EC 3.6.1.1]
  ppk1 (FRZ67_04275): polyphosphate kinase 1 [K00937; EC 2.7.4.1]

[Modules complete in this genome]
  NADH:quinone oxidoreductase, prokaryotes (M00144)
  Cytochrome c oxidase, prokaryotes (M00155)
  F-type ATPase, prokaryotes and chloroplasts (M00157)
